Nitrotoluene degradation in Pseudoalteromonas sp. (strain SM9913)
Subsystem of Path2Models BMID000000141765, a genome-scale metabolic model of Pseudoalteromonas sp. (strain SM9913). It holds 3 reactions and 2 genes.
The model assigns no subsystems; reactions are grouped by the KEGG pathway of their KEGG reaction, so a group may be only a fragment of its pathway. Arrows are two-way because the pipeline did not curate directions.

1. R08042, EC 1.-.-.-
   H2O + 2-hydroxylamino-4,6-dinitrotoluene + 2 NAD(+) <=> 2 H(+) + 2 NADH(2-) + 2,4,6-trinitrotoluene  (intracellular)
   Genes: PSM_A1784 or PSM_A2498
   KEGG R08042

2. R08017, EC 1.-.-.-
   2 H(+) + 2 NADH(2-) + 2,4,6-trinitrotoluene <=> 4-hydroxylamino-2,6-dinitrotoluene + H2O + 2 NAD(+)  (intracellular)
   Genes: PSM_A1784 or PSM_A2498
   KEGG R08017

3. R08014, EC 1.-.-.-, 1.7.1.-
   2 H(+) + 2,4,6-trinitrotoluene + 2 NADPH <=> 4-hydroxylamino-2,6-dinitrotoluene + H2O + 2 NADP(+)  (intracellular)
   Genes: PSM_A1784 or PSM_A2498
   KEGG R08014